2489010.4 (emmamglass/ProbioticsAndWomensHealth): fatty acid beta-oxidation II (peroxisome)
Organism: Klebsiella africana
3 reactions and 4 genes.
The model file names no subsystems; reactions are grouped by the subsystem or pathway that their identifiers have in BiGG, VMH, KEGG or MetaCyc, so a group may be only a fragment of its pathway.
The model names genes by KEGG entries, such as rey:O5Y_28460. These are probably homologs, not this organism's own genes.

- Myristoyl-CoA + O2 -> (2E)-Tetradecenoyl-CoA + H2O2 in the cytosol. Acyl-Coa Oxidase (EC 1.3.3.6), encoded by rey:O5Y_28460 or kqv:B8P98_22425.
- Palmitoyl-CoA + O2 -> (2E)-Hexadecenoyl-CoA + H2O2 in the cytosol. Acyl-Coa Oxidase (EC 1.3.3.6), encoded by rey:O5Y_28460 or kqv:B8P98_22425.
- Hexanoyl-CoA + O2 -> (2E)-Hexenoyl-CoA + H2O2 in the cytosol. Acyl-Coa Oxidase (EC 1.3.3.6), encoded by rey:O5Y_28460 or azq:G3580_02275 or kqv:B8P98_22425 or ctc:CTC_01387.

Genes: rey:O5Y_28460, kqv:B8P98_22425, azq:G3580_02275, ctc:CTC_01387